# Nicotinate and nicotinamide metabolism - Burkholderia pyrrocinia
KEGG pathway bpyr00760
Organism: Burkholderia pyrrocinia (Prokaryotes > Bacteria > Betaproteobacteria > Burkholderia)
Genes are placed on KEGG's reference pathway by orthology. The organism may not use every step.
Class: Metabolism > Metabolism of cofactors and vitamins

NAD biosynthesis, aspartate => quinolinate => NAD (module M00115, complete in this genome)
1) L-Aspartate => Iminoaspartate. L-Aspartate + Oxygen <=> Iminoaspartate + Hydrogen peroxide (R00481, EC 1.4.3.16). Catalysed by L-aspartate oxidase: ABD05_02570. Alternatively: L-Aspartate + NAD+ <=> Iminoaspartate + NADH + H+ (R07410, EC 1.4.1.21). Catalysed by aspartate dehydrogenase: ABD05_26430. Alternatively: L-Aspartate + NADP+ <=> Iminoaspartate + NADPH + H+ (R07407, EC 1.4.1.21). Catalysed by aspartate dehydrogenase: ABD05_26430.
2) Iminoaspartate => Quinolinate. Quinolinate + 2 H2O + Orthophosphate <=> Iminoaspartate + Glycerone phosphate (R04292, EC 2.5.1.72). Catalysed by quinolinate synthase: ABD05_02580.
3) Quinolinate => Nicotinate D-ribonucleotide. Nicotinate D-ribonucleotide + Diphosphate + CO2 <=> Quinolinate + 5-Phospho-alpha-D-ribose 1-diphosphate (R03348, EC 2.4.2.19). Catalysed by nicotinate-nucleotide pyrophosphorylase (carboxylating): ABD05_02575.
4) Nicotinate D-ribonucleotide <=> Deamino-NAD+. ATP + Nicotinate D-ribonucleotide <=> Diphosphate + Deamino-NAD+ (R03005, EC 2.7.7.1, 2.7.7.18). Catalysed by nicotinate-nucleotide adenylyltransferase: ABD05_01520; bifunctional NMN adenylyltransferase/nudix hydrolase: ABD05_25250.
5) Deamino-NAD+ => NAD+. ATP + Deamino-NAD+ + Ammonia <=> AMP + Diphosphate + NAD+ (R00189, EC 6.3.1.5). Catalysed by NAD+ synthase: ABD05_23200. Alternatively: ATP + Deamino-NAD+ + L-Glutamine + H2O <=> AMP + Diphosphate + NAD+ + L-Glutamate (R00257, EC 6.3.5.1). Catalysed by NAD+ synthase (glutamine-hydrolysing): ABD05_02085.

Further reactions
  Nicotinate => 6-Hydroxynicotinate. Nicotinate + H2O + 2 Ferricytochrome <=> 6-Hydroxynicotinate + 2 Ferrocytochrome + 2 H+ (R09473, EC 1.17.2.1). Catalysed by nicotinate dehydrogenase subunit A: ABD05_32295; nicotinate dehydrogenase subunit B: ABD05_32290.
  Maleic acid <=> Fumarate (R01087, EC 5.2.1.1). Catalysed by maleate isomerase: ABD05_31610.
  Succinate semialdehyde => Succinate. Succinate semialdehyde + NAD+ + H2O <=> Succinate + NADH + H+ (R00713, EC 1.2.1.16). Catalysed by succinate-semialdehyde dehydrogenase / glutarate-semialdehyde dehydrogenase: gabD (ABD05_19755), gabD (ABD05_22775), ABD05_22870, gabD (ABD05_25005), ABD05_28475, gabD (ABD05_33310), ABD05_33410.
  Succinate semialdehyde => Succinate. Succinate semialdehyde + NADP+ + H2O <=> Succinate + NADPH + H+ (R00714, EC 1.2.1.16, 1.2.1.79). Catalysed by succinate-semialdehyde dehydrogenase / glutarate-semialdehyde dehydrogenase: gabD, ABD05_22870, ABD05_28475, ABD05_33410.
  Nicotinate D-ribonucleotide <=> Nicotinate. Nicotinate D-ribonucleotide + Diphosphate + ADP + Orthophosphate <=> Nicotinate + 5-Phospho-alpha-D-ribose 1-diphosphate + ATP + H2O + H+ (R01724, EC 6.3.4.21). Catalysed by nicotinate phosphoribosyltransferase: ABD05_11120.
  Nicotinate D-ribonucleotide => Nicotinate D-ribonucleoside. Nicotinate D-ribonucleotide + H2O <=> Nicotinate D-ribonucleoside + Orthophosphate (R03346, EC 3.1.3.5). Catalysed by 5'/3'-nucleotidase: ABD05_15295, ABD05_20170.
  Nicotinamide => Nicotinate. Nicotinamide + H2O <=> Nicotinate + Ammonia (R01268, EC 3.5.1.19). Catalysed by nicotinamidase/pyrazinamidase: ABD05_15720.
  Nicotinamide D-ribonucleotide <=> NAD+. ATP + Nicotinamide D-ribonucleotide <=> Diphosphate + NAD+ (R00137, EC 2.7.7.1, 2.7.7.18). Catalysed by nicotinate-nucleotide adenylyltransferase: ABD05_01520; bifunctional NMN adenylyltransferase/nudix hydrolase: ABD05_25250.
  NAD+ => NADP+. ATP + NAD+ <=> ADP + NADP+ (R00104, EC 2.7.1.23). Catalysed by NAD+ kinase: ppnK (ABD05_09295).
  NAD+ <=> NADP+. NADPH + NAD+ + H+ <=> NADP+ + NADH + H+ (R13176, EC 7.1.1.1). Catalysed by proton-translocating NAD(P)+ transhydrogenase subunit alpha: ABD05_09075, ABD05_09080; proton-translocating NAD(P)+ transhydrogenase subunit beta: ABD05_09085.
  Nicotinamide D-ribonucleotide <=> Nicotinamide. Nicotinamide D-ribonucleotide + Diphosphate <=> Nicotinamide + 5-Phospho-alpha-D-ribose 1-diphosphate (R01271, EC 2.4.2.12). Catalysed by nicotinamide phosphoribosyltransferase: ABD05_25255.
  Nicotinamide D-ribonucleotide => Nicotinate D-ribonucleotide. Nicotinamide D-ribonucleotide + H2O <=> Nicotinate D-ribonucleotide + Ammonia (R02322, EC 3.5.1.42). Catalysed by nicotinamide-nucleotide amidase: ABD05_08720.
  Nicotinamide D-ribonucleotide => Nicotinamide-beta-riboside. Nicotinamide D-ribonucleotide + H2O <=> Nicotinamide-beta-riboside + Orthophosphate (R02323, EC 3.1.3.5). Catalysed by 5'/3'-nucleotidase: ABD05_15295, ABD05_20170.

Modules complete in this genome
  NAD biosynthesis, aspartate => quinolinate => NAD (M00115)
